Organism: Pseudomonas taeanensis MS-3. Proteins placed by automatic annotation (unreviewed entries).

Sub-pathway: ADP-L-glycero-beta-D-manno-heptose from D-glycero-beta-D-manno-heptose 7-phosphate
Step 3 of 4: D-glycero-beta-D-manno-heptose 1-phosphate adenylyltransferase (EC 2.7.7.70); D-glycero-beta-D-manno-heptose-7-phosphate kinase (EC 2.7.1.167). Genes: hldE (TMS3_0105755, A0A0A1YQE8)
  D-glycero-beta-D-manno-heptose 1-phosphate + ATP + H(+) = ADP-D-glycero-beta-D-manno-heptose + diphosphate [RHEA:27465]
  D-glycero-beta-D-manno-heptose 7-phosphate + ATP = D-glycero-beta-D-manno-heptose 1,7-bisphosphate + ADP + H(+) [RHEA:27473]

Pathway: ADP-L-glycero-beta-D-manno-heptose biosynthesis (nucleotide-sugar biosynthesis) in Pseudomonas taeanensis MS-3.
